Pathway: Lipopolysaccharide biosynthesis - Rivularia sp. PCC 7116
KEGG pathway riv00540
Organism: Rivularia sp. PCC 7116 (Prokaryotes > Bacteria > Cyanobacteriota > Rivularia)
Derived from the reference map by orthology, which does not show that the pathway is active here.
Class: Metabolism > Glycan biosynthesis and metabolism

[Reactions]
UDP-N-acetyl-alpha-D-glucosamine => UDP-3-O-(3-hydroxytetradecanoyl)-N-acetylglucosamine. (3R)-3-Hydroxytetradecanoyl-[acyl-carrier protein] + UDP-N-acetyl-alpha-D-glucosamine <=> Acyl-carrier protein + UDP-3-O-(3-hydroxytetradecanoyl)-N-acetylglucosamine (R04567, EC 2.3.1.129). Catalysed by UDP-N-acetylglucosamine acyltransferase: Riv7116_2617.
UDP-3-O-(3-hydroxytetradecanoyl)-N-acetylglucosamine => UDP-3-O-(3-hydroxytetradecanoyl)-D-glucosamine. UDP-3-O-(3-hydroxytetradecanoyl)-N-acetylglucosamine + H2O <=> UDP-3-O-(3-hydroxytetradecanoyl)-D-glucosamine + Acetate (R04587, EC 3.5.1.108). Catalysed by UDP-3-O-[3-hydroxymyristoyl] N-acetylglucosamine deacetylase: Riv7116_2615.
UDP-3-O-(3-hydroxytetradecanoyl)-D-glucosamine => UDP-2,3-bis(3-hydroxytetradecanoyl)glucosamine. UDP-3-O-(3-hydroxytetradecanoyl)-D-glucosamine + (3R)-3-Hydroxytetradecanoyl-[acyl-carrier protein] <=> UDP-2,3-bis(3-hydroxytetradecanoyl)glucosamine + Acyl-carrier protein (R04550, EC 2.3.1.191). Catalysed by UDP-3-O-[3-hydroxymyristoyl] glucosamine N-acyltransferase: Riv7116_3620.
UDP-2,3-bis(3-hydroxytetradecanoyl)glucosamine + Lipid X => Lipid A disaccharide. UDP-2,3-bis(3-hydroxytetradecanoyl)glucosamine + Lipid X <=> UDP + Lipid A disaccharide (R04606, EC 2.4.1.182). Catalysed by lipid-A-disaccharide synthase: Riv7116_2618.
